Organism: Nakamurella panacisegetis. Proteins placed by automatic annotation (unreviewed entries).

Other members. Genes: SAMN04515671_3051 (A0A1H0QCV7)

Pathway: acetoin degradation (ketone degradation) in Nakamurella panacisegetis.
